Pathway: Antifolate resistance - Bos taurus (cow)
KEGG pathway bta01523
Organism: Bos taurus (cow) (Eukaryotes > Animals > Mammals > Artiodactyla)
Genes are placed on KEGG's reference pathway by orthology. The organism may not use every step.
Class: Human Diseases > Drug resistance: antineoplastic

Since the 1940s, antifolates have played a pivotal role in drug treatment of malignant, microbial, parasitic and chronic inflammatory diseases. The molecular basis of the anti-proliferative activity of antifolates relies on inhibition of key enzymes in folate metabolism, which results in disruption of purine and thymidylate biosynthesis, inhibition of DNA replication and cell death. The anti-inflammatory properties of antifolate have been most strongly related to its ability to block the release of pro-inflammatory cytokines such as tumour necrosis factor (TNF)-alpha or interleukin (IL)-1beta. Cells may develop resistance to an antifolate drug by virtue of impaired drug transport into cells, augmented drug export, impaired activation of antifolates through polyglutamylation, augmented hydrolysis of antifolate polyglutamates, increased expression and mutation of target enzymes, and the augmentation of cellular tetrahydrofolate-cofactor pools in cells.

[Interactions and regulation (reference wiring, genes placed by orthology)]
- BGC 945 inhibits TYMS/112449363 [thyA].
- Plevitrexed (INN) inhibits TYMS/112449363 [thyA].
- Talotrexin ammonium (USAN) inhibits DHFR.
- Trimetrexate (USAN/INN) inhibits DHFR.
- CHUK/IKBKB/IKBKG indirectly activates NFKB1/RELA.
- NFKB1/RELA induces expression of TNF, IL1B and IL6.

[Genes]
- DHFR (508809): dihydrofolate reductase [K00287; EC 1.5.1.3]
- MTR (280869): methionine synthase [K00548; EC 2.1.1.13]
- 112449363: thymidylate synthase-like [K00560; EC 2.1.1.45]
- TYMS (507631): thymidylate synthase [K00560; EC 2.1.1.45]
- SHMT2 (507197): serine hydroxymethyltransferase, mitochondrial precursor [K00600; EC 2.1.2.1]
- SHMT1 (509002): serine hydroxymethyltransferase, cytosolic [K00600; EC 2.1.2.1]
- ATIC (506343): bifunctional purine biosynthesis protein ATIC [K00602; EC 2.1.2.3, 3.5.4.10]
- GGH (525303): gamma-glutamyl hydrolase precursor [K01307; EC 3.4.19.9]
- FPGS (505809): folylpolyglutamate synthase, mitochondrial [K01930; EC 6.3.2.17]
- NFKB1 (616115): nuclear factor NF-kappa-B p105 subunit [K02580]
- TNF (280943): tumor necrosis factor [K03156]
- CHUK (281073): inhibitor of nuclear factor kappa-B kinase subunit alpha [K04467; EC 2.7.11.10]
- IL1B (281251): interleukin-1 beta precursor [K04519]
- RELA (508233): transcription factor p65 [K04735]
- IL6 (280826): interleukin-6 precursor [K05405]
- ABCC1 (281588): multidrug resistance-associated protein 1 [K05665; EC 7.6.2.3]
- ABCC2 (520925): ATP-binding cassette sub-family C member 2 [K05666]
- ABCC3 (533151): ATP-binding cassette sub-family C member 3 [K05667]
- ABCC5 (511769): ATP-binding cassette sub-family C member 5 [K05668]
- 100299180: ATP-binding cassette sub-family C member 4 isoform X1 [K05673]
- 100337053: ATP-binding cassette sub-family C member 4 [K05673]
- 100337076: ATP-binding cassette sub-family C member 4 [K05673]
- 100337244: ATP-binding cassette sub-family C member 4 [K05673]
- 100337390: LOW QUALITY PROTEIN: ATP-binding cassette sub-family C member 4-like [K05673]
- 100847574: ATP-binding cassette sub-family C member 4 isoform X1 [K05673]
- 100848700: ATP-binding cassette sub-family C member 4 [K05673]
- 101902555: LOW QUALITY PROTEIN: ATP-binding cassette sub-family C member 4 [K05673]
- 101904517: ATP-binding cassette sub-family C member 4-like [K05673]
- 101906567: LOW QUALITY PROTEIN: ATP-binding cassette sub-family C member 4-like [K05673]
- 107131218: ATP-binding cassette sub-family C member 4-like isoform X1 [K05673]
- 107131247: ATP-binding cassette sub-family C member 4 isoform X1 [K05673]
- 107131259: ATP-binding cassette sub-family C member 4-like [K05673]
- 107131271: LOW QUALITY PROTEIN: ATP-binding cassette sub-family C member 4 [K05673]
- 107131273: LOW QUALITY PROTEIN: ATP-binding cassette sub-family C member 4 [K05673]
- 132342101: ATP-binding cassette sub-family C member 4-like isoform X1 [K05673]
- 509854: ATP-binding cassette sub-family C member 4-like isoform X1 [K05673]
- 515333: ATP-binding cassette sub-family C member 4 isoform X1 [K05673]
- 520016: ATP-binding cassette sub-family C member 4 isoform X1 [K05673]
- 521568: ATP-binding cassette sub-family C member 4 [K05673]
- 522174: LOW QUALITY PROTEIN: ATP-binding cassette sub-family C member 4 [K05673]
- 523126: LOW QUALITY PROTEIN: ATP-binding cassette sub-family C member 4 [K05673]
- 528412: ATP-binding cassette sub-family C member 4 [K05673]
- 784305: ATP-binding cassette sub-family C member 4-like [K05673]
- ABCG2 (536203): broad substrate specificity ATP-binding cassette transporter ABCG2 [K05681]
- IKBKB (281854): inhibitor of nuclear factor kappa-B kinase subunit beta [K07209; EC 2.7.11.10]
- IKBKG (281855): NF-kappa-B essential modulator [K07210]
- GART (281183): trifunctional purine biosynthetic protein adenosine-3 [K11787; EC 6.3.4.13, 2.1.2.2, 6.3.3.1]
- FOLR2 (507672): folate receptor beta precursor [K13649]
- FOLR3 (516067): folate receptor alpha precursor [K13649]
- FOLR1 (539750): folate receptor alpha precursor [K13649]
- SLC19A1 (617307): reduced folate transporter [K14609]
- SLC46A1 (511097): proton-coupled folate transporter [K14613]
- MTHFR (497032): methylenetetrahydrofolate reductase (NADPH) [K25004; EC 1.5.1.53]
